Tetrahydrofolate interconversion in Bremerella volcania

Class: One-carbon metabolism. Proteins placed by automatic annotation (unreviewed entries).

Member: glycine hydroxymethyltransferase (EC 2.1.2.1). Genes: glyA (Pan97_21870, A0A518C7G9)
  (6R)-5,10-methylene-5,6,7,8-tetrahydrofolate + glycine + H2O = (6S)-5,6,7,8-tetrahydrofolate + L-serine [RHEA:15481]
Member: methylenetetrahydrofolate reductase (NADH) (EC 1.5.1.54); methylenetetrahydrofolate reductase [NAD(P)H] (EC 1.5.1.20). Genes: metF (Pan97_14540, A0A518C5E3)
  (6S)-5-methyl-5,6,7,8-tetrahydrofolate + NAD(+) = (6R)-5,10-methylene-5,6,7,8-tetrahydrofolate + NADH + H(+) [RHEA:19821]
Member: methenyltetrahydrofolate cyclohydrolase (EC 3.5.4.9); methylenetetrahydrofolate dehydrogenase (NADP(+)) (EC 1.5.1.5). Genes: folD (Pan97_18600, A0A518C6L2)
  (6R)-5,10-methenyltetrahydrofolate + H2O = (6R)-10-formyltetrahydrofolate + H(+) [RHEA:23700]
  (6R)-5,10-methylene-5,6,7,8-tetrahydrofolate + NADP(+) = (6R)-5,10-methenyltetrahydrofolate + NADPH [RHEA:22812]
